# Phytohormone action > gibberellin > transport

Organism: Helianthus annuus
Source: MapMan bin assignment (PLAZA 5.0)

Phytohormone action > gibberellin > transport > multi-functional transporter (NPF3.1) (3):
HanXRQChr08g0214151, HanXRQChr08g0214171, HanXRQChr16g0529311

Identifier: 11.6.4
Parent bin: Phytohormone action > gibberellin
Child terms with annotated genes: Phytohormone action > gibberellin > transport > multi-functional transporter (NPF3.1) (3)
